L-isoleucine biosynthesis in Sphingobacterium cellulitidis

Class: Amino-acid biosynthesis. Proteins placed by automatic annotation (unreviewed entries).

Sub-pathway: 2-oxobutanoate from L-threonine
Step 1 of 1: threonine ammonia-lyase (EC 4.3.1.19). Genes: ilvA (GCM10011516_24110, A0A8H9G3T9)
  L-threonine = 2-oxobutanoate + NH4(+) [RHEA:22108]

Sub-pathway: L-isoleucine from 2-oxobutanoate
Step 1 of 4: acetolactate synthase (EC 2.2.1.6). Genes: ilvB (GCM10011516_24010, A0A8H9G0Q5), ilvH (GCM10011516_24020, A0A8H9KU35)
  2 pyruvate + H(+) = (2S)-2-acetolactate + CO2 [RHEA:25249]
Step 2 of 4: ketol-acid reductoisomerase (NADP(+)) (EC 1.1.1.86); ketol-acid reductoisomerase [NAD(P)(+)] (EC 1.1.1.383). Genes: ilvC (GCM10011516_24050, A0A8H9KY92)
  (2R)-2,3-dihydroxy-3-methylbutanoate + NADP(+) = (2S)-2-acetolactate + NADPH + H(+) [RHEA:22068]
  (2R,3R)-2,3-dihydroxy-3-methylpentanoate + NADP(+) = (S)-2-ethyl-2-hydroxy-3-oxobutanoate + NADPH + H(+) [RHEA:13493]
Step 3 of 4: dihydroxy-acid dehydratase (EC 4.2.1.9). Genes: ilvD (GCM10011516_24000, A0A8H9G0X8)
  (2R,3R)-2,3-dihydroxy-3-methylpentanoate = (S)-3-methyl-2-oxopentanoate + H2O [RHEA:27694]
  (2R)-2,3-dihydroxy-3-methylbutanoate = 3-methyl-2-oxobutanoate + H2O [RHEA:24809]
Step 4 of 4: branched-chain-amino-acid transaminase (EC 2.6.1.42). Genes: ilvE (GCM10011516_23990, A0A8H9G2L8), GCM10011516_02460 (A0A8H9KSW4)
  L-valine + 2-oxoglutarate = 3-methyl-2-oxobutanoate + L-glutamate [RHEA:24813]
  L-leucine + 2-oxoglutarate = 4-methyl-2-oxopentanoate + L-glutamate [RHEA:18321]
  L-isoleucine + 2-oxoglutarate = (S)-3-methyl-2-oxopentanoate + L-glutamate [RHEA:24801]
